Pathway: Phagosome - Colletotrichum higginsianum
KEGG pathway chig04145
Organism: Colletotrichum higginsianum (Eukaryotes > Fungi > Ascomycetes > Sordariomycetes)
Derived from the reference map by orthology, which does not show that the pathway is active here.
Only part of this genome's gene assignments is listed here.
Class: Cellular Processes > Transport and catabolism

Interactions and regulation (reference wiring, genes placed by orthology)
The complex of CH63R_07068 [DYNC1LI] + CH63R_04370 [RAB7A] binds the complex of CH63R_11627 [TUBA]/CH63R_12878 [TUBA] + CH63R_14125 [TUBB].
CH63R_11627 [TUBA]/CH63R_12878 [TUBA] binds CH63R_14125 [TUBB].

Genes
CH63R_07596: Phosphatidylinositol 3 [K00914; EC 2.7.1.137]
CH63R_05850: phosphatidylinositol-4-phosphate 5-Kinase [K00921; EC 2.7.1.150]
CH63R_01198: Alkaline phosphatase [K01077; EC 3.1.3.1]
CH63R_02002: Alkaline phosphatase [K01077; EC 3.1.3.1]
CH63R_01900: hypothetical protein [K01379; EC 3.4.23.5]
CH63R_11805: V-type H+-transporting ATPase subunit H [K02144]
CH63R_04161: Vacuolar ATP synthase catalytic subunit a [K02145; EC 7.1.2.2]
CH63R_10921: V-type H+-transporting ATPase subunit d [K02146]
CH63R_10362: V-type H+-transporting ATPase subunit B [K02147]
CH63R_01129: V-type H+-transporting ATPase subunit C [K02148]
CH63R_07692: V-type H+-transporting ATPase subunit D [K02149]
CH63R_07542: V-type H+-transporting ATPase subunit E [K02150]
CH63R_07864: V-type H+-transporting ATPase subunit F [K02151]
CH63R_09423: V-type H+-transporting ATPase subunit G [K02152]
CH63R_04527: V-type H+-transporting ATPase subunit e [K02153]
CH63R_10389: V-type H+-transporting ATPase subunit a [K02154]
CH63R_02293: V-type H+-transporting ATPase 16kDa proteolipid subunit [K02155]
CH63R_07589: V-type H+-transporting ATPase 16kDa proteolipid subunit [K02155]
CH63R_08738: V-type H+-transporting ATPase 16kDa proteolipid subunit [K02155]
CH63R_04808: V-type H+-transporting ATPase 21kDa proteolipid subunit [K03661]
CH63R_09948: Ras-like protein ced-10 [K04392]
CH63R_09936: Protein transporter Sec61 subunit gamma [K07342]
CH63R_11627: Tubulin\/FtsZ family protein [K07374]
CH63R_12878: tubulin alpha-B chain [K07374]
CH63R_14125: beta-tubulin [K07375]
CH63R_04370: Ras family protein [K07897; EC 3.6.5.2]
CH63R_00734: Calreticulin family protein [K08054]
CH63R_04802: Protein kinase [K08333; EC 2.7.11.1]
CH63R_11885: Cysteine protease atg4 [K08342; EC 3.4.22.-]
CH63R_07068: Dynein light intermediate chain [K10416]
CH63R_07536: hypothetical protein [K10419]
CH63R_03170: Dynactin p62 family protein [K10426]
